Pathway: Aminobenzoate degradation - Intestinibacter bartlettii
KEGG pathway ibr00627
Organism: Intestinibacter bartlettii (Prokaryotes > Bacteria > Clostridia > Intestinibacter)
The steps and any description are KEGG's general ones. This genome's genes are matched to them by orthology.
Only part of this genome's gene assignments is listed here.
Class: Metabolism > Xenobiotics biodegradation and metabolism

## Reactions
Phenol => 4-Hydroxybenzoate. 4-Hydroxybenzoate <=> Phenol + CO2 (R01238, EC 4.1.1.61). Catalysed by flavin prenyltransferase: NQ514_04165.
Benzonitrile => Benzoate. Benzonitrile + 2 H2O <=> Benzoate + Ammonia (R05591, EC 3.5.5.1). Catalysed by nitrilase: NQ514_11230.
Benzamide => Benzoate. Benzamide + H2O <=> Benzoate + Ammonia (R05590, EC 3.5.1.4). Catalysed by amidase: NQ514_04245.
Gallate => 1,2,3-Trihydroxybenzene. Gallate <=> 1,2,3-Trihydroxybenzene + CO2 (R03247, EC 4.1.1.59). Catalysed by gallate decarboxylase subunit C: NQ514_04160.
